phosphatidylserine and phosphatidylethanolamine biosynthesis I

Organism: Fragaria vesca subsp. Vesca
Source: Fvesca_vescaCyc enzyme list, placed on PMN pathways by enzyme name (computationally predicted pathway/genome database)

Identifier: PWY-5669
Pathway class: Phosphatidylethanolamine Biosynthesis; Phosphatidylserine Biosynthesis
Linked pathways: glycerone phosphate -> glycolysis I (from glucose 6-phosphate); a CDP-diacylglycerol -> CDP-diacylglycerol biosynthesis I
Evidence in the reference record: experimental

Summary (from the reference record of this pathway):
Phospholipids are the major structural components of biological membranes in plants, animals, and yeasts. In plants, phospholipids predominate extra-chloroplast membranes including the plasma membrane, mitochondria membrane, endoplasmic reticulum, and microsomal membrane, with phosphatidylcholine and phosphatidylethanolamine being the major constituents. Phospholipids are mostly synthesized in the endoplasmic reticulum membrane. Once synthesized, they are transported to other phospholipid containing membranes. There are at least three different pathways contribute to phosphatidylethanolamine biosynthesis, the decarboxylation pathway (depicted here), the phosphoethanolamine transfer pathway (phosphatidylethanolamine biosynthesis II), and the base (head group) exchange reaction (an L-1-phosphatidylethanolamine + L-serine → a 3-O-sn-phosphatidyl-L-serine + ethanolamine). The phosphoethanolamine transfer pathway (phosphatidylethanolamine biosynthesis II) is believed to be the major pathway in phosphatidylserine biosynthesis.

Reactions in order:
1. a CDP-diacylglycerol + L-serine => CMP + a phosphatidylserine + H+ (EC 2.7.8.8; PHOSPHASERSYN-RXN)
   enzyme: phosphatidylserine synthase, encoded by FvH4_4g26430
2. a phosphatidylserine + H+ => a phosphatidylethanolamine + CO2 (EC 4.1.1.65; PHOSPHASERDECARB-RXN)
   enzyme: phosphatidylserine decarboxylase, encoded by FvH4_5g19150, FvH4_5g30530

Genes (3): FvH4_4g26430, FvH4_5g19150, FvH4_5g30530
